Pathway: Propanoate metabolism - Desulfomarina profundi
KEGG pathway dbk00640
Organism: Desulfomarina profundi (Prokaryotes > Bacteria > Thermodesulfobacteriota > Desulfomarina)
Projected from a reference pathway through KEGG orthologs, so not all of it need apply to this organism.
Class: Metabolism > Carbohydrate metabolism

[Propanoyl-CoA metabolism, propanoyl-CoA => succinyl-CoA (module M00741, partly present)]
(1) Propanoyl-CoA => (S)-Methylmalonyl-CoA. Reaction R01859. No gene is listed for this step.
(2) (S)-Methylmalonyl-CoA <=> (R)-Methylmalonyl-CoA. (R)-Methylmalonyl-CoA <=> (S)-Methylmalonyl-CoA (R02765, EC 5.1.99.1). Catalysed by methylmalonyl-CoA/ethylmalonyl-CoA epimerase: DGMP_10840.
(3) (R)-Methylmalonyl-CoA <=> Succinyl-CoA (R00833, EC 5.4.99.2). Catalysed by methylmalonyl-CoA mutase: yliK (DGMP_10830).

[Further reactions]
* Propanoyl-CoA <=> Propenoyl-CoA. Electron-transferring flavoprotein + Propanoyl-CoA <=> Reduced electron-transferring flavoprotein + Propenoyl-CoA (R04432, EC 1.3.8.1). Catalysed by butyryl-CoA dehydrogenase: DGMP_12170.
* 3-Oxopropanoate => Acetyl-CoA. 3-Oxopropanoate + CoA + NAD+ <=> Acetyl-CoA + CO2 + NADH + H+ (R00705, EC 1.2.1.18, 1.2.1.27). Catalysed by malonate-semialdehyde dehydrogenase (acetylating) / methylmalonate-semialdehyde dehydrogenase: DGMP_28310.
* 3-Oxopropanoate => Acetyl-CoA. 3-Oxopropanoate + CoA + NADP+ <=> Acetyl-CoA + CO2 + NADPH + H+ (R00706, EC 1.2.1.18). Catalysed by malonate-semialdehyde dehydrogenase (acetylating) / methylmalonate-semialdehyde dehydrogenase: DGMP_28310.
* (Z)-But-2-ene-1,2,3-tricarboxylate <=> (2S,3R)-3-Hydroxybutane-1,2,3-tricarboxylate. (2S,3R)-3-Hydroxybutane-1,2,3-tricarboxylate <=> (Z)-But-2-ene-1,2,3-tricarboxylate + H2O (R04425, EC 4.2.1.99). Catalysed by aconitate hydratase 2 / 2-methylisocitrate dehydratase: acnB (DGMP_39280); aconitate hydratase A / 2-methylisocitrate dehydratase: acoA (DGMP_37990).
* Propanoyl-CoA <=> Propionyladenylate. Propionyladenylate + CoA <=> AMP + Propanoyl-CoA (R00926, EC 6.2.1.1, 6.2.1.17). Catalysed by acetyl-CoA synthetase: acsA (DGMP_00770), acs_1 (DGMP_10680); propionyl-CoA synthetase: DGMP_10720.
* Propionyladenylate <=> Propanoate. ATP + Propanoate <=> Diphosphate + Propionyladenylate (R01354, EC 6.2.1.1, 6.2.1.17). Catalysed by acetyl-CoA synthetase: acsA, acs_1; propionyl-CoA synthetase: DGMP_10720.
* Propanoate <=> Propanoyl-CoA. ATP + Propanoate + CoA <=> ADP + Orthophosphate + Propanoyl-CoA (R00920, EC 6.2.1.13). Catalysed by acetate---CoA ligase (ADP-forming) subunit beta: DGMP_38940; acetate---CoA ligase (ADP-forming): DGMP_33230.
* Propanoyl-CoA => 2-Oxobutanoate. 2 Oxidized ferredoxin + 2-Oxobutanoate + CoA <=> 2 Reduced ferredoxin + Propanoyl-CoA + CO2 + 2 H+ (R01199, EC 1.2.7.1). Catalysed by pyruvate ferredoxin oxidoreductase alpha subunit: porA_1 (DGMP_04070), porA_2 (DGMP_23550); pyruvate ferredoxin oxidoreductase beta subunit: DGMP_04080, DGMP_23560; pyruvate ferredoxin oxidoreductase delta subunit: DGMP_23540; pyruvate ferredoxin oxidoreductase gamma subunit: DGMP_04050; 2-oxoisovalerate/pyruvate ferredoxin oxidoreductase gamma subunit: DGMP_23530.
* Propanoyl phosphate <=> Propanoyl-CoA. Propanoyl-CoA + Orthophosphate <=> Propanoyl phosphate + CoA (R00921, EC 2.3.1.8). Catalysed by phosphate acetyltransferase: pta (DGMP_36410).
* Enzyme N6-(dihydrolipoyl)lysine => Enzyme N6-(lipoyl)lysine. Enzyme N6-(dihydrolipoyl)lysine + NAD+ <=> Enzyme N6-(lipoyl)lysine + NADH + H+ (R07618, EC 1.8.1.4). Catalysed by dihydrolipoyl dehydrogenase: lpdA_1 (DGMP_02010), lpdA_2 (DGMP_30430).
* Propanoate <=> Propanoyl phosphate. ATP + Propanoate <=> ADP + Propanoyl phosphate (R01353, EC 2.7.2.1). Catalysed by acetate kinase: ackA (DGMP_17970).
* beta-Alanine <=> 3-Oxopropanoate. beta-Alanine + 2-Oxoglutarate <=> 3-Oxopropanoate + L-Glutamate (R00908, EC 2.6.1.19). Catalysed by 4-aminobutyrate aminotransferase: argD_1 (DGMP_26850).
* Acetyl-CoA => Malonyl-CoA. ATP + Acetyl-CoA + HCO3- <=> ADP + Orthophosphate + Malonyl-CoA (R00742, EC 6.4.1.2). Catalysed by acetyl-CoA carboxylase carboxyl transferase subunit alpha: DGMP_26940.
* (S)-Methylmalonate semialdehyde => Propanoyl-CoA. (S)-Methylmalonate semialdehyde + CoA + NAD+ <=> Propanoyl-CoA + CO2 + NADH + H+ (R00935, EC 1.2.1.27). Catalysed by malonate-semialdehyde dehydrogenase (acetylating) / methylmalonate-semialdehyde dehydrogenase: DGMP_28310.
* Succinate <=> Succinyl-CoA. ATP + Succinate + CoA <=> ADP + Orthophosphate + Succinyl-CoA (R00405, EC 6.2.1.5). Catalysed by succinyl-CoA synthetase alpha subunit: sucD (DGMP_10740); succinyl-CoA synthetase beta subunit: sucC (DGMP_10730).

[Compounds on the reference map, across all species]
Acetyl-CoA; Oxaloacetate; Succinate; Thiamin diphosphate; Malonyl-CoA; Succinyl-CoA; beta-Alanine; Propanoyl-CoA; 2-Oxobutanoate; Glycerone phosphate; Propanoate; (S)-Lactate; 3-Oxopropanoate; (S)-Lactaldehyde; Propanal; Acrylic acid; Methylglyoxal; Propane-1,2-diol; (S)-Methylmalonyl-CoA; Propynoate; Lactoyl-CoA; Propenoyl-CoA; 3-Hydroxypropanoate; (R)-Methylmalonyl-CoA; Methylmalonate; 2-Methylcitrate; beta-Alanyl-CoA; Propanoyl phosphate; (Z)-But-2-ene-1,2,3-tricarboxylate; (2S,3R)-3-Hydroxybutane-1,2,3-tricarboxylate; Hydroxyacetone; 3-Hydroxypropionyl-CoA; Propane-1-ol; Propionyladenylate; 2-Hydroxybutanoic acid; 3-Oxopropionyl-CoA; (S)-Methylmalonate semialdehyde; Enzyme N6-(lipoyl)lysine; Enzyme N6-(dihydrolipoyl)lysine; 2-(alpha-Hydroxypropyl)thiamine diphosphate; Enzyme N6-(S-propyldihydrolipoyl)lysine; 2-Methyl-trans-aconitate

[Related pathways]
* Glycolysis / Gluconeogenesis; Citrate cycle (TCA cycle); Glycine, serine and threonine metabolism; Cysteine and methionine metabolism; Valine, leucine and isoleucine degradation; beta-Alanine metabolism; Pyruvate metabolism; C5-Branched dibasic acid metabolism; Pantothenate and CoA biosynthesis
